Organism: Aspergillus tamarii. Proteins placed by automatic annotation (unreviewed entries).

Sub-pathway: L-kynurenine from L-tryptophan
Step 2 of 2: arylformamidase (EC 3.5.1.9). Genes: BDV40DRAFT_226785 (A0A5N6UN73)
  N-formyl-L-kynurenine + H2O = L-kynurenine + formate + H(+) [RHEA:13009]

Pathway: L-tryptophan degradation via kynurenine pathway (amino-acid degradation) in Aspergillus tamarii.
